Inositol phosphate metabolism - Methylocystis iwaonis
KEGG pathway miwa00562
Organism: Methylocystis iwaonis (Prokaryotes > Bacteria > Alphaproteobacteria > Methylocystis)
Derived from the reference map by orthology, which does not show that the pathway is active here.
Class: Metabolism > Carbohydrate metabolism

[Reactions]
- 1D-myo-Inositol 3-phosphate => myo-Inositol. 1D-myo-Inositol 3-phosphate + H2O <=> myo-Inositol + Orthophosphate (R01187, EC 3.1.3.25). Catalysed by myo-inositol-1(or 4)-monophosphatase: SS37A_18240, SS37A_28730.
- 1-Phosphatidyl-D-myo-inositol => Inositol 1-phosphate. 1-Phosphatidyl-D-myo-inositol + H2O <=> Inositol 1-phosphate + 1,2-Diacyl-sn-glycerol (R03332, EC 3.1.4.3). Catalysed by phospholipase C: plcN (SS37A_28670).
- Inositol 1-phosphate => myo-Inositol. Inositol 1-phosphate + H2O <=> myo-Inositol + Orthophosphate (R01185, EC 3.1.3.25). Catalysed by myo-inositol-1(or 4)-monophosphatase: SS37A_18240, SS37A_28730.
- 3-Oxopropanoate => Acetyl-CoA. 3-Oxopropanoate + CoA + NAD+ <=> Acetyl-CoA + CO2 + NADH + H+ (R00705, EC 1.2.1.18, 1.2.1.27). Catalysed by malonate-semialdehyde dehydrogenase (acetylating) / methylmalonate-semialdehyde dehydrogenase: SS37A_31170.
- 3-Oxopropanoate => Acetyl-CoA. 3-Oxopropanoate + CoA + NADP+ <=> Acetyl-CoA + CO2 + NADPH + H+ (R00706, EC 1.2.1.18). Catalysed by malonate-semialdehyde dehydrogenase (acetylating) / methylmalonate-semialdehyde dehydrogenase: SS37A_31170.
- Glycerone phosphate => D-Glyceraldehyde 3-phosphate. D-Glyceraldehyde 3-phosphate <=> Glycerone phosphate (R01015, EC 5.3.1.1). Catalysed by triosephosphate isomerase (TIM): tpiA (SS37A_17690).
- myo-Inositol 4-phosphate => myo-Inositol. myo-Inositol 4-phosphate + H2O <=> myo-Inositol + Orthophosphate (R01186, EC 3.1.3.25). Catalysed by myo-inositol-1(or 4)-monophosphatase: SS37A_18240, SS37A_28730.
